Organism: Micropruina glycogenica. Proteins placed by automatic annotation (unreviewed entries).

Sub-pathway: NH(3) and pyruvate from L-alanine
Step 1 of 1: alanine dehydrogenase (EC 1.4.1.1). Genes: ald (MPLG2_3627, A0A2N9JME9), ald (MPLG2_3728, A0A2N9JMF3)
  L-alanine + NAD(+) + H2O = pyruvate + NH4(+) + NADH + H(+) [RHEA:18405]

Pathway: L-alanine degradation via dehydrogenase pathway (amino-acid degradation) in Micropruina glycogenica.
